Bipolaris sorokiniana CarveFungi after stoichiometry correction (JorgeAEP/JorgeEspejel_MasterThesis): oleate beta-oxidation (isomerase-dependent, yeast)
Organism: Bipolaris sorokiniana
7 reactions and 2 genes.
The model file names no subsystems; reactions are grouped by the subsystem or pathway that their identifiers have in BiGG, VMH, KEGG or MetaCyc, so a group may be only a fragment of its pathway.

- (3E,7Z)-decadienoyl-CoA <-> (2E,7Z)-decadienoyl-CoA in the mitochondrion. Delta3-Delta2-enoyl-CoA isomerase (5.3.3.8), encoded by XP_007705124.1 or XP_007698671.1. KEGG R04100.
- (3Z)-decenoyl-CoA <-> (2E)-decenoyl-CoA in the mitochondrion. Delta3-Delta2-enoyl-CoA isomerase (5.3.3.8), encoded by XP_007705124.1 or XP_007698671.1. KEGG R04100.
- (3Z)-decenoyl-CoA <-> (2E)-decenoyl-CoA in the peroxisome. Delta3-Delta2-enoyl-CoA isomerase (5.3.3.8), encoded by XP_007705124.1 or XP_007698671.1. KEGG R04100.
- (3Z,6Z,9Z)-dodecatrienoyl-CoA <-> (2E,6Z,9Z)-dodecatrienoyl-CoA in the mitochondrion. Delta3-Delta2-enoyl-CoA isomerase (5.3.3.8), encoded by XP_007705124.1 or XP_007698671.1. KEGG R04100.
- (3Z)-hexenoyl-CoA <-> (2E)-hexenoyl-CoA in the mitochondrion. Delta3-Delta2-enoyl-CoA isomerase (5.3.3.8), encoded by XP_007705124.1 or XP_007698671.1. KEGG R04100.
- (3Z)-octenoyl-CoA <-> (2E)-octenoyl-CoA in the mitochondrion. Delta3-Delta2-enoyl-CoA isomerase (5.3.3.8), encoded by XP_007705124.1 or XP_007698671.1. KEGG R04100.
- (3Z)-octenoyl-CoA <-> (2E)-octenoyl-CoA in the peroxisome. Delta3-Delta2-enoyl-CoA isomerase (5.3.3.8), encoded by XP_007705124.1 or XP_007698671.1. KEGG R04100.